Adenosylcobalamin biosynthesis in Mycolicibacterium anyangense

Class: Cofactor biosynthesis. Proteins placed by automatic annotation (unreviewed entries).

Sub-pathway: cob(II)yrinate a,c-diamide from precorrin-2 (aerobic route)
Step 9 of 10: hydrogenobyrinic acid a,c-diamide synthase (glutamine-hydrolyzing) (EC 6.3.5.9). Genes: cobB_1 (MANY_05950, A0A6N4W3W0)
  hydrogenobyrinate + 2 L-glutamine + 2 ATP + 2 H2O = hydrogenobyrinate a,c-diamide + 2 L-glutamate + 2 ADP + 2 phosphate + 2 H(+) [RHEA:12544]

Sub-pathway: adenosylcobalamin from cob(II)yrinate a,c-diamide
Step 2 of 7: corrinoid adenosyltransferase (EC 2.5.1.17). Genes: MANY_22740 (A0A6N4W9T4)
  2 cob(II)yrinate a,c diamide + reduced [electron-transfer flavoprotein] + 2 ATP = 2 adenosylcob(III)yrinate a,c-diamide + 2 triphosphate + oxidized [electron-transfer flavoprotein] + 3 H(+) [RHEA:11528]
  2 cob(II)alamin + reduced [electron-transfer flavoprotein] + 2 ATP = 2 adenosylcob(III)alamin + 2 triphosphate + oxidized [electron-transfer flavoprotein] + 3 H(+) [RHEA:28671]
Step 5 of 7: adenosylcobinamide-phosphate guanylyltransferase (EC 2.7.7.62); adenosylcobinamide kinase (EC 2.7.1.156). Genes: cobU (MANY_18390, A0A6N4W8V2)
  adenosylcob(III)inamide phosphate + GTP + H(+) = adenosylcob(III)inamide-GDP + diphosphate [RHEA:22712]
  adenosylcob(III)inamide + GTP = adenosylcob(III)inamide phosphate + GDP + H(+) [RHEA:15765]
  adenosylcob(III)inamide + ATP = adenosylcob(III)inamide phosphate + ADP + H(+) [RHEA:15769]
Step 7 of 7: adenosylcobinamide-GDP ribazoletransferase (EC 2.7.8.26). Genes: cobS (MANY_18410, A0A6N4W8Z4)
  alpha-ribazole 5'-phosphate + adenosylcob(III)inamide-GDP = adenosylcob(III)alamin 5'-phosphate + GMP + H(+) [RHEA:23560]
  alpha-ribazole + adenosylcob(III)inamide-GDP = adenosylcob(III)alamin + GMP + H(+) [RHEA:16049]

Not placed at a step:
Other members. Genes: MANY_16970 (A0A6N4W369), cobQ (MANY_05550, A0A6N4W3R9), cobH (MANY_16960, A0A6N4W5Q3), cobL (MANY_17000, A0A6N4W7M9), cobD (MANY_18900, A0A6N4W896), cobM (MANY_16990, A0A6N4W8H6), cobK (MANY_16980, A0A6N4WAY9)
